Organism: Duodenibacillus massiliensis, genome GCF_928721995.1 (Betaproteobacteria); 33 of 33 orthologous groups of one pathway present.

- RplA, Ribosomal protein L1 (COG0081): NXF97_RS06220 (WP_022372543.1, 230 aa)
- RplB, Ribosomal protein L2 (COG0090): NXF97_RS06145 (WP_074008615.1, 275 aa)
- RplC, Ribosomal protein L3 (COG0087): NXF97_RS06160 (WP_022372972.1, 214 aa)
- RplD, Ribosomal protein L4 (COG0088): NXF97_RS06155 (WP_022372971.1, 207 aa)
- RplE, Ribosomal protein L5 (COG0094): NXF97_RS06100 (WP_022372960.1, 179 aa)
- RplF, Ribosomal protein L6P/L9E (COG0097): NXF97_RS06085 (WP_074008617.1, 177 aa)
- RplI, Ribosomal protein L9 (COG0359): NXF97_RS09090 (WP_022372506.1, 149 aa)
- RplJ, Ribosomal protein L10 (COG0244): NXF97_RS06215 (WP_022372544.1, 176 aa)
- RplK, Ribosomal protein L11 (COG0080): NXF97_RS06225 (WP_022372542.1, 143 aa)
- RplL, Ribosomal protein L7/L12 (COG0222): NXF97_RS06210 (WP_022372545.1, 126 aa)
- RplM, Ribosomal protein L13 (COG0102): NXF97_RS08465 (WP_074009166.1, 142 aa)
- RplN, Ribosomal protein L14 (COG0093): NXF97_RS06110 (WP_022372962.1, 122 aa)
- RplO, Ribosomal protein L15 (COG0200): NXF97_RS06065 (WP_022372953.1, 144 aa)
- RplP, Ribosomal protein L16/L10AE (COG0197): NXF97_RS06125 (WP_022372965.1, 138 aa)
- RplQ, Ribosomal protein L17 (COG0203): NXF97_RS06030 (WP_022372946.1, 139 aa)
- RplR, Ribosomal protein L18 (COG0256): NXF97_RS06080 (WP_074008628.1, 121 aa)
- RplS, Ribosomal protein L19 (COG0335): NXF97_RS10370 (WP_074009220.1, 127 aa)
- RplT, Ribosomal protein L20 (COG0292): NXF97_RS09505 (WP_022373737.1, 118 aa)
- RplU, Ribosomal protein L21 (COG0261): NXF97_RS07100 (WP_022372766.1, 103 aa)
- RplV, Ribosomal protein L22 (COG0091): NXF97_RS06135 (WP_022372967.1, 109 aa)
- RplW, Ribosomal protein L23 (COG0089): NXF97_RS06150 (WP_022372970.1, 99 aa)
- RplX, Ribosomal protein L24 (COG0198): NXF97_RS06105 (WP_022372961.1, 106 aa)
- RplY, Ribosomal protein L25 (general stress protein Ctc) (COG1825): NXF97_RS05330 (WP_274955377.1, 218 aa)
- RpmA, Ribosomal protein L27 (COG0211): NXF97_RS07105 (WP_022372765.1, 87 aa)
- RpmB, Ribosomal protein L28 (COG0227): NXF97_RS03965 (WP_022372829.1, 77 aa)
- RpmC, Ribosomal protein L29 (COG0255): NXF97_RS06120 (WP_274955478.1, 64 aa)
- RpmD, Ribosomal protein L30/L7E (COG1841): NXF97_RS06070 (WP_022372954.1, 60 aa)
- RpmE, Ribosomal protein L31 (COG0254): NXF97_RS08605 (WP_022374022.1, 94 aa)
- RpmF, Ribosomal protein L32 (COG0333): NXF97_RS02745 (WP_022373313.1, 61 aa)
- RpmG, Ribosomal protein L33 (COG0267): NXF97_RS03960 (WP_022372828.1, 55 aa)
- RpmH, Ribosomal protein L34 (COG0230): NXF97_RS06595 (WP_022372737.1, 46 aa)
- RpmI, Ribosomal protein L35 (COG0291): NXF97_RS09500 (WP_022373738.1, 65 aa)
- RpmJ, Ribosomal protein L36 (COG0257): NXF97_RS06055 (WP_074008629.1, 37 aa)

Pathway or system: Ribosome 50S subunit.
